Protein biosynthesis > ribosome biogenesis > large ribosomal subunit (LSU) > LSU proteome > component RPL5
Oryza sativa Kitaake, MapMan bin assignment (PLAZA 5.0)

Identifier: 17.1.2.1.3
Parent bin: Protein biosynthesis > ribosome biogenesis > large ribosomal subunit (LSU) > LSU proteome

Genes assigned to this bin (2):
- OsKitaake01g433300
- OsKitaake01g433400
